# Nucleotide excision repair - Phaenicophaeus curvirostris (chestnut-breasted malkoha)
KEGG pathway pcur03420
Organism: Phaenicophaeus curvirostris (chestnut-breasted malkoha) (Eukaryotes > Animals > Birds > other Neoaves)
Genes are placed on KEGG's reference pathway by orthology. The organism may not use every step.
Only part of this genome's gene assignments is listed here.
Class: Genetic Information Processing > Replication and repair

Nucleotide excision repair (NER) is a mechanism to recognize and repair bulky DNA damage caused by compounds, environmental carcinogens, and exposure to UV-light. In humans hereditary defects in the NER pathway are linked to at least three diseases: xeroderma pigmentosum (XP), Cockayne syndrome (CS), and trichothiodystrophy (TTD). The repair of damaged DNA involves at least 30 polypeptides within two different sub-pathways of NER known as transcription-coupled repair (TCR-NER) and global genome repair (GGR-NER). TCR refers to the expedited repair of lesions located in the actively transcribed strand of genes by RNA polymerase II (RNAP II). In GGR-NER the first step of damage recognition involves XPC-hHR23B complex together with XPE complex (in prokaryotes, uvrAB complex). The following steps of GGR-NER and TCR-NER are similar.

## Genes
* CDK7 (138733517): cyclin-dependent kinase 7 [K02202; EC 2.7.11.22, 2.7.11.23]
* POLE (138728144): DNA polymerase epsilon subunit 1 [K02324; EC 2.7.7.7]
* POLE2 (138720532): DNA polymerase epsilon subunit 2 [K02325; EC 2.7.7.7]
* POLE3 (138729104): DNA polymerase epsilon subunit 3 [K02326; EC 2.7.7.7]
* POLD2 (138731435): DNA polymerase delta subunit 2 [K02328]
* POLR2A (138734704): DNA-directed RNA polymerase II subunit RPB1 [K03006; EC 2.7.7.6]
* POLR2L (138721142): DNA-directed RNA polymerases I, II, and III subunit RPABC5 [K03007]
* POLR2E (138731736): DNA-directed RNA polymerases I, II, and III subunit RPABC1 [K03013]
* POLR2F (138720247): DNA-directed RNA polymerases I, II, and III subunit RPABC2 [K03014]
* POLR2H (138724513): DNA-directed RNA polymerases I, II, and III subunit RPABC3 [K03016]
* GTF2H1 (138721064): transcription initiation factor TFIIH subunit 1 [K03141]
* GTF2H2 (138733230): transcription initiation factor TFIIH subunit 2 [K03142]
* GTF2H4 (138734327): transcription initiation factor TFIIH subunit 4 [K03144]
* POLD3 (138735359): DNA polymerase delta subunit 3 [K03504]
* POLE4 (138731924): DNA polymerase epsilon subunit 4 [K03506; EC 2.7.7.7]
* RBX1 (138719764): E3 ubiquitin-protein ligase RBX1 [K03868; EC 2.3.2.32]
* PCNA (138731434): proliferating cell nuclear antigen [K04802]
* RPA1 (138729830): replication factor A1 [K07466]
* CUL4B (138726326): cullin 4 [K10609]
* CUL4A (138731781): cullin 4 [K10609]
* DDB1 (138720840): DNA damage-binding protein 1 [K10610]
* RPA3 (138722004): replication factor A3 [K10740]
* RFC1 (138720208): replication factor C subunit 1 [K10754]
* RFC4 (138724510): replication factor C subunit 2/4 [K10755]
* RFC2 (138729639): replication factor C subunit 2/4 [K10755]
* RFC5 (138727890): replication factor C subunit 3/5 [K10756]
* RFC3 (138734760): replication factor C subunit 3/5 [K10756]
* RAD23B (138733273): UV excision repair protein RAD23 [K10839]
* RAD23A (138734667): UV excision repair protein RAD23 [K10839]
* ERCC6 (138724341): DNA excision repair protein ERCC-6 [K10841]
* ERCC3 (138722782): DNA excision repair protein ERCC-3 [K10843; EC 5.6.2.4]
* GTF2H5 (138717980): TFIIH basal transcription factor complex TTD-A subunit [K10845]
* XPA (138732987): DNA-repair protein complementing XP-A cells [K10847]
* UVSSA (138720335): UV-stimulated scaffold protein A [K23720]
